MapMan bin: Nucleotide metabolism > pyrimidines > catabolism > dihydropyrimidine dehydrogenase (PYD1)
Species: Cucumis sativus
Database: MapMan bin assignment (MapMan store resource 536)
Identifier: 6.2.4.3
Parent bin: Nucleotide metabolism > pyrimidines > catabolism

Genes assigned to this bin (1):
- csav3_1g007330
